Organism: Saccharum spontaneum
Source: WildsugarcaneCyc enzyme list, placed on PMN pathways by enzyme name (computationally predicted pathway/genome database)

Steps:
1. H2O + agmatine => ammonium + N-carbamoylputrescine (EC 3.5.3.12)
   enzyme: agmatine deaminase, encoded by SSPON.05G0009580-1A, SSPON.05G0009580-2B, SSPON.05G0009580-3C, SSPON.05G0009580-4D
2. 2 H+ + N-carbamoylputrescine + H2O => putrescine + CO2 + ammonium (EC 3.5.1.53)
   enzyme: N-carbamoylputrescine amidohydrolase, encoded by SSPON.04G0010820-2C, SSPON.04G0010820-3D, SSPON.04G0010820-1A
3. S-adenosyl-L-methionine + H+ => S-adenosyl 3-(methylsulfanyl)propylamine + CO2 (EC 4.1.1.50)
   enzyme: S-adenosylmethionine decarboxylase, encoded by SSPON.04G0008470-3C, SSPON.04G0008470-4D, SSPON.02G0014450-1A, SSPON.05G0007830-2D, SSPON.02G0014450-2C, SSPON.02G0014450-3D
4. putrescine + S-adenosyl 3-(methylsulfanyl)propylamine => H+ + spermidine + S-methyl-5'-thioadenosine (EC 2.5.1.16)
   enzyme: spermidine synthase, encoded by SSPON.04G0033230-1C, SSPON.02G0020240-1A, SSPON.02G0020240-2B, SSPON.02G0020240-3C, SSPON.04G0014090-1A, SSPON.02G0020240-4D
5. spermidine + S-adenosyl 3-(methylsulfanyl)propylamine => H+ + spermine + S-methyl-5'-thioadenosine (EC 2.5.1.22)
   enzyme: spermine synthase, encoded by SSPON.04G0014090-2C, SSPON.04G0020180-3C, SSPON.04G0020180-4D, SSPON.08G0008390-1A, SSPON.08G0008390-2B, SSPON.08G0008390-3D, SSPON.04G0014090-1A, SSPON.04G0020180-1A, SSPON.04G0020180-2B
   follows step 3

Genes (27): SSPON.05G0009580-1A, SSPON.05G0009580-2B, SSPON.05G0009580-3C, SSPON.05G0009580-4D, SSPON.04G0010820-2C, SSPON.04G0010820-3D, SSPON.04G0010820-1A, SSPON.04G0008470-3C, SSPON.04G0008470-4D, SSPON.02G0014450-1A, SSPON.05G0007830-2D, SSPON.02G0014450-2C, SSPON.02G0014450-3D, SSPON.04G0033230-1C, SSPON.02G0020240-1A, SSPON.02G0020240-2B, SSPON.02G0020240-3C, SSPON.04G0014090-1A, SSPON.02G0020240-4D, SSPON.04G0014090-2C, SSPON.04G0020180-3C, SSPON.04G0020180-4D, SSPON.08G0008390-1A, SSPON.08G0008390-2B, SSPON.08G0008390-3D, SSPON.04G0020180-1A, SSPON.04G0020180-2B

Pathway name: superpathway of polyamine biosynthesis

Identifier: PWYQT-94
Pathway class: Amide, Amidine, Amine, and Polyamine Biosynthesis
Sub-pathways: spermine biosynthesis; spermidine biosynthesis I
Linked pathways: L-arginine -> urea cycle -> L-arginine biosynthesis II (acetyl cycle)
Evidence in the reference record: computational

Summary (from the reference record of this pathway):
General Information: The polyamines (the most common of which are putrescine, spermidine and spermine) are a group of positively charged organic polycations that are involved in many biological processes, including binding to nucleic acids, stabilizing membranes, and stimulating several enzymes. In plants, polyamines have been involved in senescence and morphogenesis [PMID 11537482]. Their specific molecular functions in vivo are however not yet fully understood. putrescine and spermidine are found in all life forms, and spermine is found mostly in eukaryotes. putrescine is formed from L-arginine by arginine decarboxylase (ADC) (this pathway or, putatively, via putrescine biosynthesis I). [Note: putrescine can also be formed directly from L-ornithine by ornithine decarboxylase (ODC; EC 4.1.1.7). However, it has been shown in the literature that Arabidopsis thaliana most likely lacks enzymes catalyzing reaction EC 4.1.1.17 [PMID 11576438] (but is present in other plant species).] There are two flavors of the ADC pathway. In both cases L-arginine is first converted to agmatine by a biosynthetic arginine decarboxylase. However, in enterobacteria and mycobacteria agmatine is converted directly to putrescine by the enzyme agmatinase (this pathway), while in higher plants, Pseudomonas spp., Aeromonas spp., and lactic bacteria, agmatine is first hydrolyzed by agmatine deiminase into N-carbamoylputrescine and ammonia, and putrescine is formed by removal of the ureido group from N-carbamoylputrescine by the enzyme N-carbamoylputrescine amidohydrolase (this pathway). spermidine and spermine are formed by the addition of a propylamine moiety to putrescine and spermidine, catalyzed by aminopropyltransferases termed spermidine and spermine synthase, respectively. The propylamine group is transferred from S-adenosyl 3-(methylthio)propylamine, which is produced by the action of the pyruvoyl-containing enzyme adenosylmethionine decarboxylase. The other product of the aminopropyltransferase reaction is S-methyl-5'-thioadenosine (MTA), which is recycled back to L-methionine. Although, in Arabidopsis, several enzyme have been predicted to have agmanitase activity, allowing the direct conversion of agmatine into putrescine, their activity remains to be confirmed.
